Base excision repair - Puntigrus tetrazona (Sumatra barb)
KEGG pathway ptet03410
Organism: Puntigrus tetrazona (Sumatra barb) (Eukaryotes > Animals > Fishes > Cypriniformes)
The steps and any description are KEGG's general ones. This genome's genes are matched to them by orthology.
Class: Genetic Information Processing > Replication and repair

[Genes]
- pole (122346023): DNA polymerase epsilon catalytic subunit A [K02324; EC 2.7.7.7]
- pole2 (122334458): DNA polymerase epsilon subunit 2 [K02325; EC 2.7.7.7]
- pole3 (122345151): DNA polymerase epsilon subunit 3 [K02326; EC 2.7.7.7]
- pold1 (122335700): DNA polymerase delta catalytic subunit [K02327; EC 2.7.7.7]
- pold2 (122349951): LOW QUALITY PROTEIN: DNA polymerase delta subunit 2 [K02328]
- 122350065: DNA polymerase delta subunit 2-like [K02328]
- polb (122350414): DNA polymerase beta [K02330; EC 2.7.7.7, 4.2.99.-]
- polg (122330935): DNA polymerase subunit gamma-1 [K02332; EC 2.7.7.7]
- polg2 (122346363): DNA polymerase subunit gamma-2, mitochondrial isoform X1 [K02333]
- pold3 (122326082): DNA polymerase delta subunit 3 [K03504]
- pold4 (122345276): DNA polymerase delta subunit 4 [K03505]
- poll (122352519): DNA polymerase lambda [K03512; EC 2.7.7.7, 4.2.99.-]
- mutyh (122351055): A/G-specific adenine glycosylase [K03575; EC 3.2.2.31]
- unga (122345162): uracil-DNA glycosylase [K03648; EC 3.2.2.27]
- ungb (122345605): uracil-DNA glycosylase [K03648; EC 3.2.2.27]
- mpg (122341685): DNA-3-methyladenine glycosylase [K03652; EC 3.2.2.21]
- ogg1 (122351076): N-glycosylase/DNA lyase [K03660; EC 3.2.2.-, 4.2.99.18]
- fen1 (122329864): flap endonuclease 1 [K04799; EC 3.1.-.-]
- zgc:110269 (122356969): probable flap endonuclease 1 homolog [K04799; EC 3.1.-.-]
- pcna (122352863): proliferating cell nuclear antigen [K04802]
- 122333485: poly(ADP-ribose) glycohydrolase [K07759; EC 3.2.1.143]
- parga (122356306): poly(ADP-ribose) glycohydrolase [K07759; EC 3.2.1.143]
- neil1 (122330964): endonuclease VIII-like 1 [K10567; EC 3.2.2.-, 4.2.99.18]
- neil3 (122357172): endonuclease VIII-like 3 [K10569; EC 3.2.2.-, 4.2.99.18]
- lig1 (122328041): DNA ligase 1 [K10747; EC 6.5.1.1, 6.5.1.6, 6.5.1.7]
- rfc1 (122348287): replication factor C subunit 1 isoform X1 [K10754]
- rfc2 (122326773): replication factor C subunit 2 [K10755]
- 122353594: replication factor C subunit 4-like [K10755]
- rfc4 (122354022): replication factor C subunit 4 [K10755]
- rfc5 (122345584): replication factor C subunit 5 [K10756]
- rfc3 (122352953): replication factor C subunit 3 [K10756]
- apex1 (122342484): AP endonuclease 1 [K10771; EC 3.1.11.2]
- si:ch211-141o9.10 (122355168): AP endonuclease 1 [K10771; EC 3.1.11.2]
- nthl1 (122353840): endonuclease III [K10773; EC 3.2.2.-, 4.2.99.18]
- lig3 (122346066): DNA ligase 3 [K10776; EC 6.5.1.1]
- parp3 (122347587): protein mono-ADP-ribosyltransferase PARP3 [K10798; EC 2.4.2.-]
- 122351208: protein mono-ADP-ribosyltransferase PARP4-like isoform X1 [K10798; EC 2.4.2.-]
- 122351484: LOW QUALITY PROTEIN: protein mono-ADP-ribosyltransferase PARP4-like [K10798; EC 2.4.2.-]
- parp2 (122355109): poly [ADP-ribose] polymerase 2 [K10798, K28005; EC 2.4.2.-, 2.4.2.30]
- smug1 (122353504): single-strand selective monofunctional uracil DNA glycosylase [K10800; EC 3.2.2.-]
- hmgb1a (122331839): high mobility group protein B1a [K10802]
- hmgb1b (122358346): high mobility group protein B1b [K10802]
- xrcc1 (122357998): DNA-repair protein XRCC1 [K10803]
- tdp1 (122361455): tyrosyl-DNA phosphodiesterase 1 [K10862; EC 3.1.4.-]
- aptx (122353186): aprataxin [K10863; EC 3.6.1.70, 3.6.1.71, 3.6.1.72]
- adprs (122361825): poly(ADP-ribose) glycohydrolase ARH3 [K11687; EC 3.2.1.143]
- tdg.2 (122330353): thymine-DNA glycosylase [K20813; EC 3.2.2.29]
- tdg.1 (122330996): thymine-DNA glycosylase [K20813; EC 3.2.2.29]
- parp1 (122325426): poly [ADP-ribose] polymerase 1 [K24070; EC 2.4.2.30]
